# RNA biosynthesis > transcriptional regulation > transcription factor (CAMTA)

Organism: Oryza brachyantha
Source: MapMan bin assignment (PLAZA 5.0)

Genes assigned to this bin (7):
- LOC102708483 (calmodulin-binding transcription activator 4-like)
- OB10G16130
- LOC102719565 (calmodulin-binding transcription activator 1-like)
- LOC102708878 (calmodulin-binding transcription activator 3-like)
- LOC102717539 (calmodulin-binding transcription activator 1-like)
- LOC102710969 (calmodulin-binding transcription activator 4)
- LOC102721568 (calmodulin-binding transcription activator CBT)

Identifier: 15.5.26
Parent bin: RNA biosynthesis > transcriptional regulation
